Phenylacetate degradation in Streptomyces jumonjinensis

Class: Aromatic compound metabolism. Proteins placed by automatic annotation (unreviewed entries).

Member: phenylacetate--CoA ligase (EC 6.2.1.30). Genes: paaF (FF041_09370, A0A646KE79)
  2-phenylacetate + ATP + CoA = phenylacetyl-CoA + AMP + diphosphate [RHEA:20956]
